# Apoptosis - multiple species - Lucilia cuprina (Australian sheep blowfly)
KEGG pathway lcq04215
Organism: Lucilia cuprina (Australian sheep blowfly) (Eukaryotes > Animals > Insects > Diptera)
Genes are placed on KEGG's reference pathway by orthology. The organism may not use every step.
Only part of this genome's gene assignments is listed here.
Class: Cellular Processes > Cell growth and death

## Interactions and regulation (reference wiring, genes placed by orthology)
- Key: -> activation, -| inhibition, => induced expression, =| repressed expression, --- binding, -+- dissociation, ..> indirect effect, -/- lost interaction, ... state change.
- Fadd -> 111685143 [CASP8]/111685144 [CASP8]
- 111685143 [CASP8]/111685144 [CASP8] -> Drice/111691111 [CASP7]/111691144 [CASP7]
- HtrA2 -| Diap2/Det
- Diap2/Det -| Drice/111691111 [CASP7]/111691144 [CASP7]; 111676405 [CASP3]
- Septin4 -| Diap2/Det
- wgn -> bsk/111677462 [JNK]/111677464 [JNK] (indirect effect)
- bsk/111677462 [JNK]/111677464 [JNK] -> Dark (indirect effect)
- Dark -> 111677078 [DRONC]/111688557 [DRONC]
- 111677078 [DRONC]/111688557 [DRONC] -> Drice/111691111 [CASP7]/111691144 [CASP7]; 111675210 [DCP1]
- Debcl -| Buffy
- Buffy -| Dark (indirect effect)

## Genes
- Dark (111684219): apoptotic protease-activating factor [K02084]
- 111676405: uncharacterized protein LOC111676405 [K02187; EC 3.4.22.56]
- Fadd (111686266): FAS-associated death domain protein [K02373]
- Debcl (111679642): Bcl-2-related ovarian killer protein [K02561]
- Drice (111681534): caspase [K04397; EC 3.4.22.60]
- 111691111: caspase-7-like [K04397; EC 3.4.22.60]
- 111691144: caspase-3-like [K04397; EC 3.4.22.60]
- 111685143: caspase-8-like [K04398; EC 3.4.22.61]
- 111685144: caspase-8-like [K04398; EC 3.4.22.61]
- 111677462: stress-activated protein kinase JNK-like [K04440; EC 2.7.11.24]
- 111677464: stress-activated protein kinase JNK-like [K04440; EC 2.7.11.24]
- bsk (111687549): stress-activated protein kinase JNK isoform X1 [K04440; EC 2.7.11.24]
- Atg6 (111687145): beclin-1-like protein [K08334]
- HtrA2 (111675035): serine protease HTRA2, mitochondrial [K08669; EC 3.4.21.108]
- Det (111690402): baculoviral IAP repeat-containing protein 5 [K08731]
- Bruce (111690528): baculoviral IAP repeat-containing protein 6 [K10586; EC 2.3.2.23]
- Diap2 (111688861): baculoviral IAP repeat-containing protein 2/3 [K16060]
- wgn (111675834): tumor necrosis factor receptor superfamily member wengen [K16679]
- Septin4 (111690938): septin-2 isoform X1 [K16943]
- 111675210: death caspase-1 [K20008; EC 3.4.22.-]
- 111677078: caspase Dronc-like [K20009; EC 3.4.22.-]
- 111688557: caspase Dronc-like [K20009; EC 3.4.22.-]
- 111675226: cell death protein rpr [K20014]
- hid (111687547): cell death protein hid [K20016]
- Buffy (111679643): Bcl-2 family protein [K20017]
- grim (124418462): cell death protein Grim [K20018]
